One subsystem of Path2Models BMID000000141291, a genome-scale metabolic model of Canis familiaris: 5 reactions and 3 genes.
The model assigns no subsystems; reactions are grouped by the KEGG pathway of their KEGG reaction, so a group may be only a fragment of its pathway. Arrows are two-way because the pipeline did not curate directions.

- H(+) + AMP + Holo-[carboxylase] <=> biotinyl-5'-AMP + Apo-[carboxylase] in the intracellular. Biotinyl-5'-AMP:apo-[carboxylase] ligase (AMP-forming) (EC 6.3.4.10, 6.3.4.11, 6.3.4.15, 6.3.4.9), encoded by HLCS. KEGG R05145.
- H(+) + ATP + biotin <=> diphosphate(3-) + biotinyl-5'-AMP in the intracellular. biotin:CoA ligase (AMP-forming) (EC 6.2.1.11, 6.3.4.10, 6.3.4.11, 6.3.4.15, 6.3.4.9), encoded by HLCS. KEGG R01074.
- CO(2) + holo-[acyl-carrier protein] + 3-Ketopimeloyl-[acp] methyl ester <=> carboxyacetyl-[acyl-carrier protein] + Glutaryl-[acp] methyl ester in the intracellular. glutaryl-[acp]-methyl-ester:malonyl-[acyl-carrier protein] C-acyltransferase (decarboxylating) (EC 2.3.1.179, 2.3.1.41), encoded by OXSM. KEGG R10119.
- CO(2) + holo-[acyl-carrier protein] + 3-Ketoglutaryl-[acp] methyl ester <=> carboxyacetyl-[acyl-carrier protein] + Malonyl-[acp] methyl ester in the intracellular. malonyl-[acyl-carrier protein]-methyl-ester:malonyl-[acyl-carrier protein] C-acyltransferase (EC 2.3.1.179, 2.3.1.41), encoded by OXSM. KEGG R10115.
- H2O + Biocytin <=> biotin + L-lysinium(1+) in the intracellular. N6-D-Biotinyl-L-lysine amidohydrolase (EC 3.5.1.12), encoded by BTD. KEGG R01077.

Subsystem: Biotin metabolism